Non-phosphorylated Entner-Doudoroff pathway in Alkalimarinus coralli SCSIO 12638

Genome GCF_023650495.1 (Gammaproteobacteria); 6 of 11 orthologous groups present.

- Gld, Glucose 1-dehydrogenase (COG2303; EC 1.1.5.9): MY524_RS05650 (WP_250654925.1, 544 aa), MY524_RS08395 (WP_250655437.1, 480 aa), MY524_RS17335 (WP_250657114.1, 563 aa)
  a quinone + D-glucose = D-glucono-1,5-lactone + a quinol
- Gnl, Gluconolactonase (COG3386; EC 3.1.1.17): MY524_RS09035 (WP_250655556.1, 292 aa), MY524_RS10870 (WP_250655899.1, 351 aa)
  D-glucono-1,5-lactone + H2O = D-gluconate + H(+)
- GntK, Gluconate kinase (COG3265; EC 2.7.1.12): MY524_RS12835 (WP_250656278.1, 183 aa)
  D-gluconate + ATP = 6-phospho-D-gluconate + ADP + H(+)
- GntF, Gluconate kinase (COG1070; EC 2.7.1.12): MY524_RS04400 (WP_250658743.1, 518 aa)
  D-gluconate + ATP = 6-phospho-D-gluconate + ADP + H(+)
- CutA, Glyceraldehyde dehydrogenase large chain (COG1529; EC 1.2.99.8): MY524_RS06625 (WP_250655102.1, 741 aa)
  D-glyceraldehyde + A + H2O = (R)-glycerate + AH2 + H(+)
- CutC, Glyceraldehyde dehydrogenase small chain (COG2080; EC 1.2.99.8): MY524_RS06630 (WP_250655103.1, 153 aa)
  D-glyceraldehyde + A + H2O = (R)-glycerate + AH2 + H(+)
Not found in this genome: Gdh (COG1063), Gad (COG4948), CutB (COG1319), GckA (COG2379), GarK (COG1929)
